Fatty Acid Metabolism in Aeromicrobium erythreum AR18
Subsystem of EMBL GEMs Aeromicrobium erythreum AR18, a genome-scale metabolic model of Aeromicrobium erythreum AR18. It holds 8 reactions and 5 genes.
The model file names no subsystems; reactions are grouped by the subsystem or pathway that their identifiers have in BiGG, VMH, KEGG or MetaCyc, so a group may be only a fragment of its pathway.

- H+ + NADPH + O2 + Palmitoyl-CoA (n-C16:0CoA) -> 2 H2O + Hexadecenoyl-CoA (n-C16:1CoA) + NADP+ in the cytosol. Palmitoyl CoA desaturase  n C160CoA   n C161CoA (EC 1.14.19.1), encoded by WP_067855927.1.
- ATP + 7 CoA + 6 FAD + 6 H2O + 6 NAD+ + Tetradecanoate (n-C14:0) -> 7 Acetyl-CoA + AMP + 6 FADH2 + 6 H+ + 6 NADH + Diphosphate in the cytosol. Fatty acid oxidation (tetradecanoate), encoded by WP_067853546.1 and WP_067856349.1 and WP_067860933.1 and WP_067860935.1.
- ATP + 9 CoA + 7 FAD + 8 H2O + 8 NAD+ + Octadecenoate (n-C18:1) -> 9 Acetyl-CoA + AMP + 7 FADH2 + 8 H+ + 8 NADH + Diphosphate in the cytosol. FAO10, encoded by WP_067853546.1 and WP_067856349.1 and WP_067860933.1 and WP_067860935.1.
- ATP + 8 CoA + 6 FAD + 7 H2O + Hexadecenoate (n-C16:1) + 7 NAD+ -> 8 Acetyl-CoA + AMP + 6 FADH2 + 7 H+ + 7 NADH + Diphosphate in the cytosol. FAO11, encoded by WP_067853546.1 and WP_067856349.1 and WP_067860933.1 and WP_067860935.1.
- ATP + 8 CoA + 7 FAD + 7 H2O + Hexadecanoate (n-C16:0) + 7 NAD+ -> 8 Acetyl-CoA + AMP + 7 FADH2 + 7 H+ + 7 NADH + Diphosphate in the cytosol. Fatty acid oxidation (n-C16:0), encoded by WP_067853546.1 and WP_067856349.1 and WP_067860933.1 and WP_067860935.1.
- ATP + 9 CoA + 8 FAD + 8 H2O + 8 NAD+ + Octadecanoate (n-C18:0) -> 9 Acetyl-CoA + AMP + 8 FADH2 + 8 H+ + 8 NADH + Diphosphate in the cytosol. Fatty acid oxidation (octadecanoate), encoded by WP_067853546.1 and WP_067856349.1 and WP_067860933.1 and WP_067860935.1.
- 3 H+ + Malonyl-CoA + 2 NADPH + Octadecanoate (n-C18:0) -> CO2 + CoA + H2O + 2 NADP+ + Arachidic acid in the cytosol. FAS200, no gene assigned.
- H2O + Phosphatidyl 1D myo inositol -> 1,2-Diacyl-sn-glycerol (dihexadecanoyl, n-C16:0) + H+ + 1D-myo-Inositol 1-phosphate in the cytosol. PLCD, no gene assigned.

Genes: WP_067855927.1, WP_067853546.1, WP_067856349.1, WP_067860933.1, WP_067860935.1